UDP-L-rhamnose biosynthesis

Organism: Brachypodium distachyon
Source: BrachyCyc Gramene table (computationally predicted pathway/genome database)

Identifier: PWY-3261
Synonyms: UDP-L-rhamnose biosynthesis
Pathway class: UDP-sugar Biosynthesis
Evidence in the reference record: computational

Summary (from the reference record of this pathway):
General Information: L-Rhamnose is a component of the plant cell wall pectic polysaccharides rhamnogalacturonan I and rhamnogalacturonan II and is also present in diverse secondary metabolites incliding anthocyanins, flavonoids and triterpenoids. Rhamnosyl transferases have been shown to utilize UDP-β-L-rhamnose as the donor substrate [PMID 1939145, 15020741], although in mung bean (Vigna radiata), both dTDP-β-L-Rhamnose and UDP-β-L-rhamnose were reported to act as sugar donors for the rhamnosylation of flavonoids [PMID 13864832]. In general UDP-D-glucose is used in plants rather than dTDP-D-glucose as a precursor in the de novo synthesis of L-rhamnose. Pathway Characteristics: Although the biosynthesis of UDP-L-rhamnose from UDP-D-glucose in Arabidopsis is thought to occur in one step through trifunctional enzymes (see reaction UDP-α-D-glucose + NADPH + H+ = UDP-L-rhamnose + NADP+ + H2O) [PMID 11554483], a second route has been postulated which presumes two enzymatic steps: first the conversion of UDP-D-glucose into UDP-4-keto-6-deoxy-L-mannose via an unidentified UDP-D-glucose-4,6-dehydratase followed by a final conversion to UDP-L-rhamnose via NRS/ER, an enzyme which has been shown to be able to catalyse in vitro the conversion of UDP-4-keto-6-deoxy-L-mannose into UDP-L-rhamnose [PMID 15020741]. To date RHM1 (a paralog of MUM4 which has been postulated to have the trifunctional activity mention hereabove) has been shown to possess a dehydratase domain that can catalyze the conversion of UDP-D-glucose into the reaction intermediate UDP-4-dehydro-6-deoxy-D-glucose; the enzyme could not however be fully expressed in E. coli [PMID 16766693].

Reaction steps:
1. UDP-α-D-glucose => H2O + UDP-4-dehydro-6-deoxy-α-D-glucose (EC 4.2.1.76; UDP-GLUCOSE-46-DEHYDRATASE-RXN)
   enzyme: dTDP-4-dehydrorhamnose reductase activity, encoded by BRADI2G32920, BRADI3G08850, BRADI2G39820
2. UDP-4-dehydro-6-deoxy-α-D-glucose <=> UDP-4-dehydro-β-L-rhamnose (EC 5.1.3; RXN-18332)
   no enzyme is linked to this step in the database
3. UDP-4-dehydro-β-L-rhamnose + NADPH + H+ => UDP-β-L-rhamnose + NADP+ (EC 1.1.1; RXN-10740)
   no enzyme is linked to this step in the database

Genes (3): BRADI2G32920, BRADI3G08850, BRADI2G39820
